One subsystem of EMBL GEMs Pedobacter insulae DSM 18684, a genome-scale metabolic model of Pedobacter insulae DSM 18684: 13 reactions and 9 genes.
The model file names no subsystems; reactions are grouped by the subsystem or pathway that their identifiers have in BiGG, VMH, KEGG or MetaCyc, so a group may be only a fragment of its pathway.

1. N-Acetylneuraminate pyruvate-lyase, EC 2.5.1.56
   N-Acetyl-D-mannosamine + H2O + Phosphoenolpyruvate → N-Acetylneuraminate + Phosphate  (cytosol)
   Genes: WP_090991801.1

2. Murein D,D-carboxypeptidase (murein5p3p) (periplasm), EC 3.4.16.4
   H2O + Two linked disacharide pentapeptide and tripeptide murein units (uncrosslinked, middle of chain) → D-Alanine + Two linked disacharide tetrapeptide and tripeptide murein units (uncrosslinked, middle of chain)  (periplasm)
   Genes: WP_090991969.1 or WP_090993584.1

3. Murein L,D-carboxypeptidase (murein4p3p) (periplasm), EC 3.4.17.13
   H2O + Two linked disacharide tetrapeptide and tripeptide murein units (uncrosslinked, middle of chain) → D-Alanine + Two linked disacharide tripeptide murein units (uncrosslinked, middle of chain)  (periplasm)

4. Murein polymerizing transglycosylase
   2 Undecaprenyl-diphospho-N-acetylmuramoyl-(N-acetylglucosamine)-L-ala-D-glu-meso-2,6-diaminopimeloyl-D-ala-D-ala [cytosol] → 2 H+ [cytosol] + 2 Undecaprenyl diphosphate [cytosol] + Two linked disacharide pentapeptide murein units (uncrosslinked, middle of chain) [periplasm]
   Genes: WP_090991877.1 or WP_090992774.1 or WP_090994439.1 or WP_090994867.1

5. Murein crosslinking transpeptidase 1A:(A2pm->D-ala) (periplasm)
   Two linked disacharide pentapeptide murein units (uncrosslinked, middle of chain) → D-Alanine + Two disacharide linked murein units, pentapeptide crosslinked tetrapeptide (A2pm->D-ala) (middle of chain)  (periplasm)
   Genes: WP_090991877.1 or WP_090994222.1 or WP_090994439.1 or WP_090994867.1

6. Murein D,D-carboxypeptidase (murein5px4p) (periplasm), EC 3.4.16.4
   H2O + Two disacharide linked murein units, pentapeptide crosslinked tetrapeptide (A2pm->D-ala) (middle of chain) → D-Alanine + Two disacharide linked murein units, tetrapeptide corsslinked tetrapeptide (A2pm->D-ala) (middle of chain)  (periplasm)
   Genes: WP_090991969.1 or WP_090993584.1

7. Murein crosslinking transpeptidase 1B:(A2pm->A2pm) (periplasm)
   Two linked disacharide pentapeptide murein units (uncrosslinked, middle of chain) → D-Alanyl-D-alanine + Two disacharide linked murein units, pentapeptide corsslinked tripeptide (A2pm->A2pm) (middle of chain)  (periplasm)
   Genes: WP_090991877.1 or WP_090994222.1 or WP_090994439.1 or WP_090994867.1

8. Murein D,D-carboxypeptidase (murein5p5p) (periplasm), EC 3.4.16.4
   H2O + Two linked disacharide pentapeptide murein units (uncrosslinked, middle of chain) → D-Alanine + Two linked disacharide pentapeptide and tetrapeptide murein units (uncrosslinked, middle of chain)  (periplasm)
   Genes: WP_090991969.1 or WP_090993584.1

9. Murein D,D-carboxypeptidase (murein5p4p) (periplasm), EC 3.4.16.4
   H2O + Two linked disacharide pentapeptide and tetrapeptide murein units (uncrosslinked, middle of chain) → D-Alanine + Two linked disacharide tetrapeptide murein units (uncrosslinked, middle of chain)  (periplasm)
   Genes: WP_090991969.1 or WP_090993584.1

10. Murein L,D-carboxypeptidase (murein4p4p) (periplasm), EC 3.4.17.13
   H2O + Two linked disacharide tetrapeptide murein units (uncrosslinked, middle of chain) → D-Alanine + Two linked disacharide tetrapeptide and tripeptide murein units (uncrosslinked, middle of chain)  (periplasm)

11. Murein polymerizing transglycosylase 2 (three linked units)
   Undecaprenyl-diphospho-N-acetylmuramoyl-(N-acetylglucosamine)-L-ala-D-glu-meso-2,6-diaminopimeloyl-D-ala-D-ala [cytosol] + Two linked disacharide pentapeptide murein units (uncrosslinked, middle of chain) [periplasm] → H+ [cytosol] + Undecaprenyl diphosphate [cytosol] + Three linked disacharide pentapeptide murein units (uncrosslinked, middle of chain) [periplasm]
   Genes: WP_090991877.1 or WP_090993487.1 or WP_090994439.1 or WP_090994867.1

12. Murein crosslinking transpeptidase 1A:(A2pm->D-ala) (periplasm)
   Three linked disacharide pentapeptide murein units (uncrosslinked, middle of chain) → 2 D-Alanine + Three disacharide linked murein units (pentapeptide crosslinked tetrapeptide (A2pm->D-ala) tetrapeptide corsslinked tetrapeptide (A2pm->D-ala)) (middle of chain)  (periplasm)
   Genes: WP_090991877.1 or WP_090994222.1 or WP_090994439.1 or WP_090994867.1

13. Murein D,D-carboxypeptidase (murein5px4px4p) (periplasm), EC 3.4.16.4
   H2O + Three disacharide linked murein units (pentapeptide crosslinked tetrapeptide (A2pm->D-ala) tetrapeptide corsslinked tetrapeptide (A2pm->D-ala)) (middle of chain) → D-Alanine + Three disacharide linked murein units (tetrapeptide crosslinked tetrapeptide (A2pm->D-ala) & tetrapeptide corsslinked tetrapeptide (A2pm->D-ala)) (middle of chain)  (periplasm)
   Genes: WP_090991969.1 or WP_090993584.1

Genes: WP_090991801.1, WP_090991877.1, WP_090994222.1, WP_090994439.1, WP_090994867.1, WP_090991969.1, WP_090993584.1, WP_090992774.1, WP_090993487.1

Subsystem: Murein Biosynthesis